AMP biosynthesis via de novo pathway in Leptobacterium flavescens

Class: Purine metabolism. Proteins placed by automatic annotation (unreviewed entries).

Sub-pathway: AMP from IMP
Step 1 of 2: adenylosuccinate synthase (EC 6.3.4.4). Genes: purA (GWK08_11980, A0A6P0ULQ9)
  IMP + L-aspartate + GTP = N(6)-(1,2-dicarboxyethyl)-AMP + GDP + phosphate + 2 H(+) [RHEA:15753]
Step 2 of 2: adenylosuccinate lyase (EC 4.3.2.2). Genes: purB (GWK08_00820, A0A6P0UJE0)
  (2S)-2-[5-amino-1-(5-phospho-beta-D-ribosyl)imidazole-4-carboxamido]succinate = 5-amino-1-(5-phospho-beta-D-ribosyl)imidazole-4-carboxamide + fumarate [RHEA:23920]
  N(6)-(1,2-dicarboxyethyl)-AMP = fumarate + AMP [RHEA:16853]
